Organism: Flagellimonas alvinocaridis. Proteins placed by automatic annotation (unreviewed entries).

Sub-pathway: pyridoxine 5'-phosphate from D-erythrose 4-phosphate
Step 3 of 5: phosphoserine transaminase (EC 2.6.1.52). Genes: serC (EZV76_13820, A0A4S8RK18)
  4-(phosphooxy)-L-threonine + 2-oxoglutarate = (R)-3-hydroxy-2-oxo-4-phosphooxybutanoate + L-glutamate [RHEA:16573]
  O-phospho-L-serine + 2-oxoglutarate = 3-phosphooxypyruvate + L-glutamate [RHEA:14329]
Step 5 of 5: pyridoxine 5'-phosphate synthase (EC 2.6.99.2). Genes: pdxJ (EZV76_10920, A0A4S8RMP7)
  3-amino-2-oxopropyl phosphate + 1-deoxy-D-xylulose 5-phosphate = pyridoxine 5'-phosphate + phosphate + 2 H2O + H(+) [RHEA:15265]

Pathway: pyridoxine 5'-phosphate biosynthesis (cofactor biosynthesis) in Flagellimonas alvinocaridis.
